# Photosynthesis > photophosphorylation > chlororespiration > NADH dehydrogenase-like (NDH) complex > subcomplex A

Organism: Oropetium thomaeum
Source: MapMan bin assignment (PLAZA 5.0)

Photosynthesis > photophosphorylation > chlororespiration > NADH dehydrogenase-like (NDH) complex > subcomplex A > component NdhH (6):
Ot_Chr7_g13546, Ot_Chr7_g22392, Ot_Un136_gn40117, Ot_Un168_gn40560, Ot_Un3_gn40886, Ot_Un9_gn41195

Photosynthesis > photophosphorylation > chlororespiration > NADH dehydrogenase-like (NDH) complex > subcomplex A > component NdhI (4):
Ot_Un168_gn40559, Ot_Un9_gn41194, Ot_Un3_gn40885, Ot_Un136_gn40116

Photosynthesis > photophosphorylation > chlororespiration > NADH dehydrogenase-like (NDH) complex > subcomplex A > component NdhL (1):
Ot_Chr2_g06044

Photosynthesis > photophosphorylation > chlororespiration > NADH dehydrogenase-like (NDH) complex > subcomplex A > component NdhM (1):
Ot_Chr6_g12231

Photosynthesis > photophosphorylation > chlororespiration > NADH dehydrogenase-like (NDH) complex > subcomplex A > component NdhN (1):
Ot_Chr3_g12999

Photosynthesis > photophosphorylation > chlororespiration > NADH dehydrogenase-like (NDH) complex > subcomplex A > component NdhO (1):
Ot_Chr3_g10002

Identifier: 1.1.8.1.2
Parent bin: Photosynthesis > photophosphorylation > chlororespiration > NADH dehydrogenase-like (NDH) complex
Child terms with annotated genes: Photosynthesis > photophosphorylation > chlororespiration > NADH dehydrogenase-like (NDH) complex > subcomplex A > component NdhH (6); Photosynthesis > photophosphorylation > chlororespiration > NADH dehydrogenase-like (NDH) complex > subcomplex A > component NdhI (4); Photosynthesis > photophosphorylation > chlororespiration > NADH dehydrogenase-like (NDH) complex > subcomplex A > component NdhL (1); Photosynthesis > photophosphorylation > chlororespiration > NADH dehydrogenase-like (NDH) complex > subcomplex A > component NdhM (1); Photosynthesis > photophosphorylation > chlororespiration > NADH dehydrogenase-like (NDH) complex > subcomplex A > component NdhN (1); Photosynthesis > photophosphorylation > chlororespiration > NADH dehydrogenase-like (NDH) complex > subcomplex A > component NdhO (1)
